Coenzyme A biosynthesis in Acetomicrobium hydrogeniformans ATCC BAA-1850

Class: Cofactor biosynthesis. Proteins placed by automatic annotation (unreviewed entries).

Sub-pathway: CoA from (R)-pantothenate
Step 1 of 5: pantothenate kinase (EC 2.7.1.33). Genes: coaX (HMPREF1705_03889, A0A0T5X8H4)
  (R)-pantothenate + ATP = (R)-4'-phosphopantothenate + ADP + H(+) [RHEA:16373]
Step 3 of 5: phosphopantothenoylcysteine decarboxylase (EC 4.1.1.36); phosphopantothenate--cysteine ligase (CTP) (EC 6.3.2.5). Genes: coaBC (HMPREF1705_03512, A0A0T5XDA0)
  N-[(R)-4-phosphopantothenoyl]-L-cysteine + H(+) = (R)-4'-phosphopantetheine + CO2 [RHEA:16793]
  (R)-4'-phosphopantothenate + L-cysteine + CTP = N-[(R)-4-phosphopantothenoyl]-L-cysteine + CMP + diphosphate + H(+) [RHEA:19397]
Step 4 of 5: pantetheine-phosphate adenylyltransferase (EC 2.7.7.3). Genes: coaD (HMPREF1705_03199, A0A0T5XCH2)
  (R)-4'-phosphopantetheine + ATP + H(+) = 3'-dephospho-CoA + diphosphate [RHEA:19801]
Step 5 of 5: dephospho-CoA kinase (EC 2.7.1.24). Genes: coaE (HMPREF1705_03788, A0A0T5X8F8)
  3'-dephospho-CoA + ATP = ADP + CoA + H(+) [RHEA:18245]
